A KEGG organism pathway
Organism: Apis mellifera (honey bee) (Eukaryotes > Animals > Insects > Hymenoptera)
Projected from a reference pathway through KEGG orthologs, so not all of it need apply to this organism.

Reactions:
* 3-Methyl-2-oxobutanoic acid => L-Valine. L-Valine + 2-Oxoglutarate <=> 3-Methyl-2-oxobutanoic acid + L-Glutamate (R01214, EC 2.6.1.42). Catalysed by branched-chain amino acid aminotransferase: Bcat (412889).
* (S)-3-Methyl-2-oxopentanoic acid => L-Isoleucine. L-Isoleucine + 2-Oxoglutarate <=> (S)-3-Methyl-2-oxopentanoic acid + L-Glutamate (R02199, EC 2.6.1.42). Catalysed by branched-chain amino acid aminotransferase: Bcat.
* L-Threonine => 2-Oxobutanoate. L-Threonine <=> 2-Oxobutanoate + Ammonia (R00996, EC 4.3.1.19). Catalysed by threonine dehydratase: 552523, 409058.
* L-Leucine <=> 4-Methyl-2-oxopentanoate. L-Leucine + 2-Oxoglutarate <=> 4-Methyl-2-oxopentanoate + L-Glutamate (R01090, EC 2.6.1.42). Catalysed by branched-chain amino acid aminotransferase: Bcat.

The pathway described above: Valine, leucine and isoleucine biosynthesis - Apis mellifera (honey bee)
KEGG pathway ame00290
Class: Metabolism > Amino acid metabolism
